O-Antigen nucleotide sugar biosynthesis - Pseudooceanicola algae
KEGG pathway palw00541
Organism: Pseudooceanicola algae (Prokaryotes > Bacteria > Alphaproteobacteria > Pseudooceanicola)
The steps and any description are KEGG's general ones. This genome's genes are matched to them by orthology.
Class: Metabolism > Glycan biosynthesis and metabolism

dTDP-L-Rha biosynthesis, Glc-1P => dTDP-L-Rha (module M00793, complete in this genome)
1) D-Glucose 1-phosphate => dTDP-glucose. dTTP + D-Glucose 1-phosphate <=> Diphosphate + dTDP-glucose (R02328, EC 2.7.7.24). Catalysed by glucose-1-phosphate thymidylyltransferase: rfbA (PSAL_021990).
2) dTDP-glucose => dTDP-4-oxo-6-deoxy-D-glucose. dTDP-glucose <=> dTDP-4-oxo-6-deoxy-D-glucose + H2O (R06513, EC 4.2.1.46). Catalysed by dTDP-glucose 4,6-dehydratase: rffG (PSAL_022010).
3) dTDP-4-oxo-6-deoxy-D-glucose <=> dTDP-4-dehydro-beta-L-rhamnose (R06514, EC 5.1.3.13). Catalysed by dTDP-4-dehydrorhamnose 3,5-epimerase: rfbC (PSAL_022020).
4) dTDP-4-dehydro-beta-L-rhamnose => dTDP-L-rhamnose. dTDP-L-rhamnose + NADP+ <=> dTDP-4-dehydro-beta-L-rhamnose + NADPH + H+ (R02777, EC 1.1.1.133). Catalysed by dTDP-4-dehydrorhamnose reductase: rmlD (PSAL_022000).

GDP-L-Fuc biosynthesis, GDP-Man => GDP-L-Fuc (module M01016, complete in this genome)
1) GDP-mannose => GDP-4-dehydro-6-deoxy-D-mannose. GDP-mannose <=> GDP-4-dehydro-6-deoxy-D-mannose + H2O (R00888, EC 4.2.1.47). Catalysed by GDPmannose 4,6-dehydratase: gmd (PSAL_038300).
2) GDP-4-dehydro-6-deoxy-D-mannose => GDP-L-fucose. GDP-L-fucose + NADP+ <=> GDP-4-dehydro-6-deoxy-D-mannose + NADPH + H+ (R05692, EC 1.1.1.271). Catalysed by GDP-L-fucose synthase: fcl (PSAL_038290).

CMP-KDO biosynthesis, ribulose-5P => CMP-KDO (module M00063, partly present)
1) D-Ribulose 5-phosphate <=> D-Arabinose 5-phosphate. D-Arabinose 5-phosphate <=> D-Ribulose 5-phosphate (R01530, EC 5.3.1.13). Catalysed by arabinose-5-phosphate isomerase: kdsD (PSAL_021920).
2) D-Arabinose 5-phosphate => 3-Deoxy-D-manno-octulosonate 8-phosphate. 3-Deoxy-D-manno-octulosonate 8-phosphate + Orthophosphate <=> Phosphoenolpyruvate + D-Arabinose 5-phosphate + H2O (R03254, EC 2.5.1.55). Catalysed by 2-dehydro-3-deoxyphosphooctonate aldolase (KDO 8-P synthase): kdsA (PSAL_021940).
3) 3-Deoxy-D-manno-octulosonate 8-phosphate => 3-Deoxy-D-manno-octulosonate. Reaction R03350. No gene is listed for this step.
4) 3-Deoxy-D-manno-octulosonate => CMP-3-deoxy-D-manno-octulosonate. CTP + 3-Deoxy-D-manno-octulosonate <=> Diphosphate + CMP-3-deoxy-D-manno-octulosonate (R03351, EC 2.7.7.38). Catalysed by 3-deoxy-manno-octulosonate cytidylyltransferase (CMP-KDO synthetase): kpsU (PSAL_021930).

Further reactions
  UDP-glucose => UDP-glucuronate. UDP-glucose + H2O + 2 NAD+ <=> UDP-glucuronate + 2 NADH + 2 H+ (R00286, EC 1.1.1.22). Catalysed by UDPglucose 6-dehydrogenase: ugd (PSAL_038190).
  UDP-N-acetyl-2-amino-2-deoxy-D-glucuronate => UDP-2-acetamido-2-deoxy-alpha-D-ribo-hex-3-uluronate. UDP-N-acetyl-2-amino-2-deoxy-D-glucuronate + NAD+ <=> UDP-2-acetamido-2-deoxy-alpha-D-ribo-hex-3-uluronate + NADH + H+ (R10140, EC 1.1.1.335). Catalysed by UDP-N-acetyl-2-amino-2-deoxyglucuronate dehydrogenase: apsD_1 (PSAL_034710).
  D-Mannose 1-phosphate <=> GDP-mannose. GTP + D-Mannose 1-phosphate <=> Diphosphate + GDP-mannose (R00885, EC 2.7.7.13). Catalysed by mannose-1-phosphate guanylyltransferase / mannose-6-phosphate isomerase: algA (PSAL_038210).
  D-Glucose 1-phosphate <=> UDP-glucose. UTP + D-Glucose 1-phosphate <=> Diphosphate + UDP-glucose (R00289, EC 2.7.7.9). Catalysed by UTP--glucose-1-phosphate uridylyltransferase: gtaB_1 (PSAL_026590), gtaB_2 (PSAL_038090).
  N-Acetyl-alpha-D-glucosamine 1-phosphate => UDP-N-acetyl-alpha-D-glucosamine. UTP + N-Acetyl-alpha-D-glucosamine 1-phosphate <=> Diphosphate + UDP-N-acetyl-alpha-D-glucosamine (R00416, EC 2.7.7.23). Catalysed by bifunctional UDP-N-acetylglucosamine pyrophosphorylase / glucosamine-1-phosphate N-acetyltransferase: glmU (PSAL_004780).

Modules complete in this genome
  dTDP-L-Rha biosynthesis, Glc-1P => dTDP-L-Rha (M00793)
  GDP-L-Fuc biosynthesis, GDP-Man => GDP-L-Fuc (M01016)
